Histidine metabolism - Zhurongbacter thermophilus
KEGG pathway zth00340
Organism: Zhurongbacter thermophilus (Prokaryotes > Bacteria > Zhurongbacterota > Zhurongbacter)
Projected from a reference pathway through KEGG orthologs, so not all of it need apply to this organism.
Only part of this genome's gene assignments is listed here.
Class: Metabolism > Amino acid metabolism

## Reactions
- Urocanate => 4-Imidazolone-5-propanoate. 4-Imidazolone-5-propanoate <=> Urocanate + H2O (R02914, EC 4.2.1.49). Catalysed by urocanate hydratase: hutU (GM182_04320).
